Pathway: Valine, leucine and isoleucine degradation - Rothia mucilaginosa
KEGG pathway rmu00280
Organism: Rothia mucilaginosa (Prokaryotes > Bacteria > Actinomycetota > Rothia)
Derived from the reference map by orthology, which does not show that the pathway is active here.
Class: Metabolism > Amino acid metabolism

## Reactions
* L-Leucine <=> 4-Methyl-2-oxopentanoate. L-Leucine + 2-Oxoglutarate <=> 4-Methyl-2-oxopentanoate + L-Glutamate (R01090, EC 2.6.1.42). Catalysed by branched-chain amino acid aminotransferase: RMDY18_07670.
* 4-Methyl-2-oxopentanoate + Thiamin diphosphate => 3-Methyl-1-hydroxybutyl-ThPP. 4-Methyl-2-oxopentanoate + Thiamin diphosphate <=> 3-Methyl-1-hydroxybutyl-ThPP + CO2 (R07601, EC 1.2.4.4). Catalysed by 2-oxoisovalerate dehydrogenase E1 component subunit alpha: RMDY18_02170; 2-oxoisovalerate dehydrogenase E1 component subunit beta: RMDY18_02180.
* 3-Methyl-1-hydroxybutyl-ThPP + Enzyme N6-(lipoyl)lysine <=> [Dihydrolipoyllysine-residue (2-methylpropanoyl)transferase] S-(3-methylbutanoyl)dihydrolipoyllysine + Thiamin diphosphate (R07602, EC 1.2.4.4). Catalysed by 2-oxoisovalerate dehydrogenase E1 component subunit alpha: RMDY18_02170; 2-oxoisovalerate dehydrogenase E1 component subunit beta: RMDY18_02180.
* [Dihydrolipoyllysine-residue (2-methylpropanoyl)transferase] S-(3-methylbutanoyl)dihydrolipoyllysine => 3-Methylbutanoyl-CoA + Enzyme N6-(dihydrolipoyl)lysine. 3-Methylbutanoyl-CoA + Enzyme N6-(dihydrolipoyl)lysine <=> CoA + [Dihydrolipoyllysine-residue (2-methylpropanoyl)transferase] S-(3-methylbutanoyl)dihydrolipoyllysine (R04097, EC 2.3.1.168). Catalysed by 2-oxoisovalerate dehydrogenase E2 component (dihydrolipoyl transacylase): RMDY18_02190.
* Enzyme N6-(dihydrolipoyl)lysine => Enzyme N6-(lipoyl)lysine. Enzyme N6-(dihydrolipoyl)lysine + NAD+ <=> Enzyme N6-(lipoyl)lysine + NADH + H+ (R07618, EC 1.8.1.4). Catalysed by dihydrolipoyl dehydrogenase: RMDY18_07290.
* Propanoyl-CoA => (S)-Methylmalonyl-CoA. ATP + Propanoyl-CoA + HCO3- <=> ADP + Orthophosphate + (S)-Methylmalonyl-CoA (R01859, EC 6.4.1.3). Catalysed by acetyl-CoA/propionyl-CoA/long-chain acyl-CoA carboxylase, biotin carboxylase, biotin carboxyl carrier protein: RMDY18_15480; propionyl-CoA/long-chain acyl-CoA carboxylase carboxyl transferase subunit: RMDY18_15360.
* 3-Methyl-2-oxobutanoic acid + Thiamin diphosphate => 2-Methyl-1-hydroxypropyl-ThPP. 3-Methyl-2-oxobutanoic acid + Thiamin diphosphate <=> 2-Methyl-1-hydroxypropyl-ThPP + CO2 (R07599, EC 1.2.4.4). Catalysed by 2-oxoisovalerate dehydrogenase E1 component subunit alpha: RMDY18_02170; 2-oxoisovalerate dehydrogenase E1 component subunit beta: RMDY18_02180.
* 2-Methyl-1-hydroxypropyl-ThPP + Enzyme N6-(lipoyl)lysine <=> [Dihydrolipoyllysine-residue (2-methylpropanoyl)transferase] S-(2-methylpropanoyl)dihydrolipoyllysine + Thiamin diphosphate (R07600, EC 1.2.4.4). Catalysed by 2-oxoisovalerate dehydrogenase E1 component subunit alpha: RMDY18_02170; 2-oxoisovalerate dehydrogenase E1 component subunit beta: RMDY18_02180.
* (S)-3-Methyl-2-oxopentanoic acid + Thiamin diphosphate => 2-Methyl-1-hydroxybutyl-ThPP. (S)-3-Methyl-2-oxopentanoic acid + Thiamin diphosphate <=> 2-Methyl-1-hydroxybutyl-ThPP + CO2 (R07603, EC 1.2.4.4). Catalysed by 2-oxoisovalerate dehydrogenase E1 component subunit alpha: RMDY18_02170; 2-oxoisovalerate dehydrogenase E1 component subunit beta: RMDY18_02180.
* Enzyme N6-(lipoyl)lysine + 2-Methyl-1-hydroxybutyl-ThPP => [Dihydrolipoyllysine-residue (2-methylpropanoyl)transferase] S-(2-methylbutanoyl)dihydrolipoyllysine + Thiamin diphosphate. 2-Methyl-1-hydroxybutyl-ThPP + Enzyme N6-(lipoyl)lysine <=> [Dihydrolipoyllysine-residue (2-methylpropanoyl)transferase] S-(2-methylbutanoyl)dihydrolipoyllysine + Thiamin diphosphate (R07604, EC 1.2.4.4). Catalysed by 2-oxoisovalerate dehydrogenase E1 component subunit alpha: RMDY18_02170; 2-oxoisovalerate dehydrogenase E1 component subunit beta: RMDY18_02180.
* [Dihydrolipoyllysine-residue (2-methylpropanoyl)transferase] S-(2-methylbutanoyl)dihydrolipoyllysine => (S)-2-Methylbutanoyl-CoA + Enzyme N6-(dihydrolipoyl)lysine. (S)-2-Methylbutanoyl-CoA + Enzyme N6-(dihydrolipoyl)lysine <=> CoA + [Dihydrolipoyllysine-residue (2-methylpropanoyl)transferase] S-(2-methylbutanoyl)dihydrolipoyllysine (R03174, EC 2.3.1.168). Catalysed by 2-oxoisovalerate dehydrogenase E2 component (dihydrolipoyl transacylase): RMDY18_02190.
* [Dihydrolipoyllysine-residue (2-methylpropanoyl)transferase] S-(2-methylpropanoyl)dihydrolipoyllysine => 2-Methylpropanoyl-CoA + Enzyme N6-(dihydrolipoyl)lysine. 2-Methylpropanoyl-CoA + Enzyme N6-(dihydrolipoyl)lysine <=> CoA + [Dihydrolipoyllysine-residue (2-methylpropanoyl)transferase] S-(2-methylpropanoyl)dihydrolipoyllysine (R02662, EC 2.3.1.168). Catalysed by 2-oxoisovalerate dehydrogenase E2 component (dihydrolipoyl transacylase): RMDY18_02190.
* L-Valine <=> 3-Methyl-2-oxobutanoic acid. L-Valine + 2-Oxoglutarate <=> 3-Methyl-2-oxobutanoic acid + L-Glutamate (R01214, EC 2.6.1.42). Catalysed by branched-chain amino acid aminotransferase: RMDY18_07670.
* L-Isoleucine <=> (S)-3-Methyl-2-oxopentanoic acid. L-Isoleucine + 2-Oxoglutarate <=> (S)-3-Methyl-2-oxopentanoic acid + L-Glutamate (R02199, EC 2.6.1.42). Catalysed by branched-chain amino acid aminotransferase: RMDY18_07670.
